D-gluconate degradation in Exophiala mesophila

Class: Carbohydrate acid metabolism. Proteins placed by automatic annotation (unreviewed entries).

Member: gluconokinase (EC 2.7.1.12). Genes: PV10_08088 (A0A0D1ZNN3)
  D-gluconate + ATP = 6-phospho-D-gluconate + ADP + H(+) [RHEA:19433]
